Glycine, serine, alanine, and threonine metabolism in Vibrio natriegens NBRC 15636 = ATCC 14048 = DSM 759
Subsystem of model_VN_M9_vio-fad (27410/group-assignment-2021-group_1_vibrio_natriegens_2021), a genome-scale metabolic model of Vibrio natriegens NBRC 15636 = ATCC 14048 = DSM 759. It holds 3 reactions and 3 genes.
The model file names no subsystems; reactions are grouped by the subsystem or pathway that their identifiers have in BiGG, VMH, KEGG or MetaCyc, so a group may be only a fragment of its pathway.

1. Glycine C acetyltransferase  irreversible (GLYATi), EC 2.3.1.37
   L-2-Amino-3-oxobutanoate + CoA -> Acetyl-CoA + Glycine  (cytosol)
   Genes: WP_020333441.1

2. L-allo-Threonine Aldolase (THRA2i), EC 4.1.2.5
   L-Allo-threonine -> Acetaldehyde + Glycine  (cytosol)
   Genes: WP_020333718.1 or WP_020334819.1

3. Threonine aldolase (THRAi), EC 4.1.2.5
   L-Threonine -> Acetaldehyde + Glycine  (cytosol)
   Genes: WP_020333718.1 or WP_020334819.1

Genes: WP_020333441.1, WP_020333718.1, WP_020334819.1